Chromatin organisation > post-translational histone modification > histone deacetylation > HD1 histone deacetylase family > class-I histone deacetylase activities > histone deacetylase (HDA8)
Eragrostis curvula, MapMan bin assignment (PLAZA 5.0)

Identifier: 12.3.2.1.1.3
Parent bin: Chromatin organisation > post-translational histone modification > histone deacetylation > HD1 histone deacetylase family > class-I histone deacetylase activities

Genes assigned to this bin (11):
EJB05_16080, EJB05_16111, EJB05_16129, EJB05_24801, EJB05_28843, EJB05_35750, EJB05_38139, EJB05_41387, EJB05_49737, EJB05_50555, EJB05_58123
